Malonyl-CoA biosynthesis in Helicobacter pullorum MIT 98-5489

Class: Lipid metabolism. Proteins placed by automatic annotation (unreviewed entries).

Sub-pathway: malonyl-CoA from acetyl-CoA
Step 1 of 1: biotin carboxylase (EC 6.3.4.14). Genes: accC (HPMG_00583, C5EZ11)
  N(6)-biotinyl-L-lysyl-[protein] + hydrogencarbonate + ATP = N(6)-carboxybiotinyl-L-lysyl-[protein] + ADP + phosphate + H(+) [RHEA:13501]
Step 1 of 1: acetyl-CoA carboxytransferase (EC 2.1.3.15). Genes: accD (HPMG_00793, C5EYI8), accA (HPMG_00919, C5EZL8)
  N(6)-carboxybiotinyl-L-lysyl-[protein] + acetyl-CoA = N(6)-biotinyl-L-lysyl-[protein] + malonyl-CoA [RHEA:54728]
